Organism: Pandoraea terrae. Proteins placed by automatic annotation (unreviewed entries).

Member: preQ1 synthase (EC 1.7.1.13). Genes: queF (PTE30175_01636, A0A5E4TXJ3)
  7-aminomethyl-7-carbaguanine + 2 NADP(+) = 7-cyano-7-carbaguanine + 2 NADPH + 3 H(+) [RHEA:13409]
Member: tRNA-guanosine(34) preQ1 transglycosylase (EC 2.4.2.29). Genes: tgt (PTE30175_05372, A0A5E4ZCL8)
  7-aminomethyl-7-carbaguanine + guanosine(34) in tRNA = 7-aminomethyl-7-carbaguanosine(34) in tRNA + guanine [RHEA:24104]
Member: S-adenosylmethionine:tRNA ribosyltransferase-isomerase (EC 2.4.99.17). Genes: queA (PTE30175_05371, A0A5E4ZCW1)
  7-aminomethyl-7-carbaguanosine(34) in tRNA + S-adenosyl-L-methionine = epoxyqueuosine(34) in tRNA + adenine + L-methionine + 2 H(+) [RHEA:32155]
Member: epoxyqueuosine reductase (EC 1.17.99.6). Genes: queG (PTE30175_05463, A0A5E4ZFJ4)
  epoxyqueuosine(34) in tRNA + AH2 = queuosine(34) in tRNA + A + H2O [RHEA:32159]

Pathway: tRNA-queuosine biosynthesis (trna modification) in Pandoraea terrae.
